Peptidoglycan biosynthesis in Actinomadura rayongensis

Class: Cell wall biogenesis. Proteins placed by automatic annotation (unreviewed entries).

Member: D-alanine--D-alanine ligase (EC 6.3.2.4). Genes: ddl (GQ466_05400, A0A6I4W1Z9), ddl (GQ466_15400, A0A6I4W421)
  2 D-alanine + ATP = D-alanyl-D-alanine + ADP + phosphate + H(+) [RHEA:11224]
Member: UDP-N-acetylmuramate dehydrogenase (EC 1.3.1.98). Genes: murB (GQ466_00940, A0A6I4W626)
  UDP-N-acetyl-alpha-D-muramate + NADP(+) = UDP-N-acetyl-3-O-(1-carboxyvinyl)-alpha-D-glucosamine + NADPH + H(+) [RHEA:12248]
Member: glutamate racemase (EC 5.1.1.3). Genes: murI (GQ466_02295, A0A6I4W3S1)
  L-glutamate = D-glutamate [RHEA:12813]
Member: UDP-N-acetylmuramoyl-L-alanine--D-glutamate ligase (EC 6.3.2.9). Genes: murD (GQ466_08410, A0A6I4W1E9)
  UDP-N-acetyl-alpha-D-muramoyl-L-alanine + D-glutamate + ATP = UDP-N-acetyl-alpha-D-muramoyl-L-alanyl-D-glutamate + ADP + phosphate + H(+) [RHEA:16429]
Member: UDP-N-acetylglucosamine 1-carboxyvinyltransferase (EC 2.5.1.7). Genes: murA (GQ466_13745, A0A6I4W359), murA (GQ466_30510, A0A6I4WKX0)
  phosphoenolpyruvate + UDP-N-acetyl-alpha-D-glucosamine = UDP-N-acetyl-3-O-(1-carboxyvinyl)-alpha-D-glucosamine + phosphate [RHEA:18681]
Member: UDP-N-acetylmuramate--L-alanine ligase (EC 6.3.2.8). Genes: murC (GQ466_08425, A0A6I4W5N3)
  UDP-N-acetyl-alpha-D-muramate + L-alanine + ATP = UDP-N-acetyl-alpha-D-muramoyl-L-alanine + ADP + phosphate + H(+) [RHEA:23372]
Member: UDP-N-acetylmuramoyl-L-alanyl-D-glutamate--2,6-diaminopimelate ligase (EC 6.3.2.13). Genes: murE (GQ466_08395, A0A6I4WAF7)
  UDP-N-acetyl-alpha-D-muramoyl-L-alanyl-D-glutamate + meso-2,6-diaminopimelate + ATP = UDP-N-acetyl-alpha-D-muramoyl-L-alanyl-gamma-D-glutamyl-meso-2,6-diaminopimelate + ADP + phosphate + H(+) [RHEA:23676]
Member: peptidoglycan glycosyltransferase (EC 2.4.99.28). Genes: rodA (GQ466_17415, A0A6I4WFQ1)
  [GlcNAc-(1->4)-Mur2Ac(oyl-L-Ala-gamma-D-Glu-L-Lys-D-Ala-D-Ala)](n)-di-trans,octa-cis-undecaprenyl diphosphate + beta-D-GlcNAc-(1->4)-Mur2Ac(oyl-L-Ala-gamma-D-Glu-L-Lys-D-Ala-D-Ala)-di-trans,octa-cis-undecaprenyl diphosphate = [GlcNAc-(1->4)-Mur2Ac(oyl-L-Ala-gamma-D-Glu-L-Lys-D-Ala-D-Ala)](n+1)-di-trans,octa-cis-undecaprenyl diphosphate + di-trans,octa-cis-undecaprenyl diphosphate + H(+) [RHEA:23708]
Member: UDP-N-acetylmuramoyl-tripeptide--D-alanyl-D-alanine ligase (EC 6.3.2.10). Genes: murF (GQ466_08400, A0A6I4W724)
  D-alanyl-D-alanine + UDP-N-acetyl-alpha-D-muramoyl-L-alanyl-gamma-D-glutamyl-meso-2,6-diaminopimelate + ATP = UDP-N-acetyl-alpha-D-muramoyl-L-alanyl-gamma-D-glutamyl-meso-2,6-diaminopimeloyl-D-alanyl-D-alanine + ADP + phosphate + H(+) [RHEA:28374]
Member: phospho-N-acetylmuramoyl-pentapeptide-transferase (EC 2.7.8.13). Genes: mraY (GQ466_08405, A0A6I4W791)
  UDP-N-acetyl-alpha-D-muramoyl-L-alanyl-gamma-D-glutamyl-meso-2,6-diaminopimeloyl-D-alanyl-D-alanine + di-trans,octa-cis-undecaprenyl phosphate = di-trans,octa-cis-undecaprenyl diphospho-N-acetyl-alpha-D-muramoyl-L-alanyl-D-glutamyl-meso-2,6-diaminopimeloyl-D-alanyl-D-alanine + UMP [RHEA:28386]
Member: undecaprenyldiphospho-muramoylpentapeptide beta-N-acetylglucosaminyltransferase (EC 2.4.1.227). Genes: murG (GQ466_08420, A0A6I4W0F0)
  di-trans,octa-cis-undecaprenyl diphospho-N-acetyl-alpha-D-muramoyl-L-alanyl-D-glutamyl-meso-2,6-diaminopimeloyl-D-alanyl-D-alanine + UDP-N-acetyl-alpha-D-glucosamine = di-trans,octa-cis-undecaprenyl diphospho-[N-acetyl-alpha-D-glucosaminyl-(1->4)]-N-acetyl-alpha-D-muramoyl-L-alanyl-D-glutamyl-meso-2,6-diaminopimeloyl-D-alanyl-D-alanine + UDP + H(+) [RHEA:31227]
Member: lipid II isoglutaminyl synthase (glutamine-hydrolyzing) (EC 6.3.5.13); glutaminase (EC 3.5.1.2). Genes: gatD (GQ466_22155, A0A6I4WFV6)
  beta-D-GlcNAc-(1->4)-Mur2Ac(oyl-L-Ala-gamma-D-Glu-L-Lys-D-Ala-D-Ala)-di-trans,octa-cis-undecaprenyl diphosphate + L-glutamine + ATP + H2O = beta-D-GlcNAc-(1->4)-Mur2Ac(oyl-L-Ala-D-isoglutaminyl-L-Lys-D-Ala-D-Ala)-di-trans,octa-cis-undecaprenyl diphosphate + L-glutamate + ADP + phosphate + H(+) [RHEA:57928]
  L-glutamine + H2O = L-glutamate + NH4(+) [RHEA:15889]
Member: lipid II isoglutaminyl synthase (glutamine-hydrolyzing) (EC 6.3.5.13). Genes: murT (GQ466_22160, A0A6I4W978)
  beta-D-GlcNAc-(1->4)-Mur2Ac(oyl-L-Ala-gamma-D-Glu-L-Lys-D-Ala-D-Ala)-di-trans,octa-cis-undecaprenyl diphosphate + L-glutamine + ATP + H2O = beta-D-GlcNAc-(1->4)-Mur2Ac(oyl-L-Ala-D-isoglutaminyl-L-Lys-D-Ala-D-Ala)-di-trans,octa-cis-undecaprenyl diphosphate + L-glutamate + ADP + phosphate + H(+) [RHEA:57928]
  beta-D-GlcNAc-(1->4)-Mur2Ac(oyl-L-Ala-gamma-D-O-P-Glu-L-Lys-D-Ala-D-Ala)-di-trans,octa-cis-undecaprenyl diphosphate + NH4(+) = beta-D-GlcNAc-(1->4)-Mur2Ac(oyl-L-Ala-D-isoglutaminyl-L-Lys-D-Ala-D-Ala)-di-trans,octa-cis-undecaprenyl diphosphate + phosphate + H(+) [RHEA:57932]
  beta-D-GlcNAc-(1->4)-Mur2Ac(oyl-L-Ala-gamma-D-Glu-L-Lys-D-Ala-D-Ala)-di-trans,octa-cis-undecaprenyl diphosphate + ATP = beta-D-GlcNAc-(1->4)-Mur2Ac(oyl-L-Ala-gamma-D-O-P-Glu-L-Lys-D-Ala-D-Ala)-di-trans,octa-cis-undecaprenyl diphosphate + ADP [RHEA:59488]
Other members. Genes: GQ466_07585 (A0A6I4W340), GQ466_15555 (A0A6I4W5J2), GQ466_04480 (A0A6I4W970), GQ466_13105 (A0A6I4W9N0), GQ466_23935 (A0A6I4WE05), GQ466_26755 (A0A6I4WF00), GQ466_23125 (A0A6I4WIU2)
